Organism: Afifella marina DSM 2698. Proteins placed by automatic annotation (unreviewed entries).

Sub-pathway: lipid IV(A) from (3R)-3-hydroxytetradecanoyl-[acyl-carrier-protein] and UDP-N-acetyl-alpha-D-glucosamine
Step 1 of 6: acyl-[acyl-carrier-protein]--UDP-N-acetylglucosamine O-acyltransferase (EC 2.3.1.129). Genes: lpxA (SAMN03080610_02211, A0A1G5NKA8)
  a (3R)-hydroxyacyl-[ACP] + UDP-N-acetyl-alpha-D-glucosamine = a UDP-3-O-[(3R)-3-hydroxyacyl]-N-acetyl-alpha-D-glucosamine + holo-[ACP] [RHEA:67812]
Step 2 of 6: UDP-3-O-acyl-N-acetylglucosamine deacetylase (EC 3.5.1.108). Genes: lpxC (SAMN03080610_01454, A0A1G5N5N3)
  a UDP-3-O-[(3R)-3-hydroxyacyl]-N-acetyl-alpha-D-glucosamine + H2O = a UDP-3-O-[(3R)-3-hydroxyacyl]-alpha-D-glucosamine + acetate [RHEA:67816]
Step 6 of 6: tetraacyldisaccharide 4'-kinase (EC 2.7.1.130). Genes: lpxK (SAMN03080610_00319, A0A1G5MBM0)
  a lipid A disaccharide + ATP = a lipid IVA + ADP + H(+) [RHEA:67840]

Pathway: lipid IV(A) biosynthesis (glycolipid biosynthesis) in Afifella marina DSM 2698.
